One subsystem of KBase model GCF_000299115.1, a genome-scale metabolic model of alpha proteobacterium HIMB59: 3 reactions and 4 genes.
The model file names no subsystems; reactions are grouped by the subsystem or pathway that their identifiers have in BiGG, VMH, KEGG or MetaCyc, so a group may be only a fragment of its pathway.

1. (S)-3-Hydroxybutanoyl-CoA:NAD+ oxidoreductase, EC 1.1.1.211, 1.1.1.35
   NAD + (S)-3-Hydroxybutyryl-CoA <-> NADH + H+ + Acetoacetyl-CoA  (cytosol)
   Genes: HIMB59_RS01105 and HIMB59_RS02850

2. Acetyl-CoA:acetyl-CoA C-acetyltransferase, EC 2.3.1.9
   2 Acetyl-CoA <-> CoA + Acetoacetyl-CoA  (cytosol)
   Genes: HIMB59_RS01345 or HIMB59_RS01345

3. (S)-3-Hydroxybutanoyl-CoA hydro-lyase, EC 4.2.1.-, 4.2.1.17, 4.2.1.55
   (S)-3-Hydroxybutyryl-CoA <-> H2O + Crotonyl-CoA  (cytosol)
   Genes: HIMB59_RS00805

Subsystem: Fatty Acid Degradation